Tricarboxylic acid cycle in Litoreibacter ponti

Class: Carbohydrate metabolism. Proteins placed by automatic annotation (unreviewed entries).

Sub-pathway: isocitrate from oxaloacetate
Step 1 of 2: citrate synthase (unknown stereospecificity) (EC 2.3.3.16); citrate (Si)-synthase (EC 2.3.3.1). Genes: C8N43_0563 (A0A2T6BIN0)
  oxaloacetate + acetyl-CoA + H2O = citrate + CoA + H(+) [RHEA:16845]
Step 2 of 2: aconitate hydratase (EC 4.2.1.3); 2-methylisocitrate dehydratase (EC 4.2.1.99). Genes: C8N43_0059 (A0A2T6BH81)
  citrate = D-threo-isocitrate [RHEA:10336]
  (2S,3R)-3-hydroxybutane-1,2,3-tricarboxylate = 2-methyl-cis-aconitate + H2O [RHEA:17941]

Sub-pathway: succinate from succinyl-CoA (ligase route)
Step 1 of 1: succinate--CoA ligase (ADP-forming) (EC 6.2.1.5); succinate--CoA ligase (GDP-forming) (EC 6.2.1.4). Genes: sucD (C8N43_1839, A0A2T6BM65)
  succinate + ATP + CoA = succinyl-CoA + ADP + phosphate [RHEA:17661]
  GTP + succinate + CoA = succinyl-CoA + GDP + phosphate [RHEA:22120]
Step 1 of 1: succinate--CoA ligase (ADP-forming) (EC 6.2.1.5); succinate--CoA ligase (GDP-forming) (EC 6.2.1.4); malate--CoA ligase (EC 6.2.1.9). Genes: sucC (C8N43_1838, A0A2T6BM98)
  succinate + ATP + CoA = succinyl-CoA + ADP + phosphate [RHEA:17661]
  GTP + succinate + CoA = succinyl-CoA + GDP + phosphate [RHEA:22120]
  (S)-malate + ATP + CoA = (S)-malyl-CoA + ADP + phosphate [RHEA:26193]

Sub-pathway: fumarate from succinate (eukaryal route)
Step 1 of 1: succinate dehydrogenase (EC 1.3.5.1). Genes: C8N43_1819 (A0A2T6BM43), C8N43_1825 (A0A2T6BM71)
  a quinone + succinate = fumarate + a quinol [RHEA:40523]

Sub-pathway: (S)-malate from fumarate
Step 1 of 1: fumarate hydratase (EC 4.2.1.2). Genes: fumC (C8N43_0851, A0A2T6BJF7)
  (S)-malate = fumarate + H2O [RHEA:12460]

Not placed at a step:
Other members. Genes: C8N43_1826 (A0A2T6BM54)
